Organism: Allosaccharopolyspora coralli. Proteins placed by automatic annotation (unreviewed entries).

Member: glutamate--cysteine ligase (EC 6.3.2.2). Genes: egtA (GIY23_10320, A0A5Q3Q5F7)
  L-cysteine + L-glutamate + ATP = gamma-L-glutamyl-L-cysteine + ADP + phosphate + H(+) [RHEA:13285]
Member: L-histidine N(alpha)-methyltransferase (EC 2.1.1.44). Genes: egtD (GIY23_10335, A0A5Q3Q692)
  L-histidine + 3 S-adenosyl-L-methionine = hercynine + 3 S-adenosyl-L-homocysteine + 3 H(+) [RHEA:38471]
Member: gamma-glutamyl hercynylcysteine S-oxide synthase (EC 1.14.99.50). Genes: egtB (GIY23_10325, A0A5Q3Q5W7)
  gamma-L-glutamyl-L-cysteine + hercynine + O2 = gamma-L-glutamyl-hercynylcysteine S-oxide + H2O [RHEA:42672]
Member: gamma-glutamyl hercynylcysteine S-oxide hydrolase (EC 3.5.1.118). Genes: egtC (GIY23_10330, A0A5Q3QN66)
  gamma-L-glutamyl-hercynylcysteine S-oxide + H2O = S-(hercyn-2-yl)-L-cysteine S-oxide + L-glutamate [RHEA:42684]

Pathway: ergothioneine biosynthesis (amino-acid biosynthesis) in Allosaccharopolyspora coralli.
